Organism: Desulfacinum hydrothermale DSM 13146. Proteins placed by automatic annotation (unreviewed entries).

Sub-pathway: cob(II)yrinate a,c-diamide from sirohydrochlorin (anaerobic route)
Step 6 of 10: cobalt-precorrin-5B (C(1))-methyltransferase (EC 2.1.1.195). Genes: cbiD (SAMN02746041_00071, A0A1W1WXI3)
  Co-precorrin-5B + S-adenosyl-L-methionine = Co-precorrin-6A + S-adenosyl-L-homocysteine [RHEA:26285]
Step 10 of 10: cobyrinate a,c-diamide synthase (glutamine-hydrolyzing) (EC 6.3.5.11). Genes: cbiA (SAMN02746041_01134, A0A1W1XBB8), cbiA (SAMN02746041_02330, A0A1W1XNH9)
  cob(II)yrinate + 2 L-glutamine + 2 ATP + 2 H2O = cob(II)yrinate a,c diamide + 2 L-glutamate + 2 ADP + 2 phosphate + 2 H(+) [RHEA:26289]

Sub-pathway: adenosylcobalamin from cob(II)yrinate a,c-diamide
Step 2 of 7: corrinoid adenosyltransferase (EC 2.5.1.17). Genes: SAMN02746041_01724 (A0A1W1XHU8)
  2 cob(II)yrinate a,c diamide + reduced [electron-transfer flavoprotein] + 2 ATP = 2 adenosylcob(III)yrinate a,c-diamide + 2 triphosphate + oxidized [electron-transfer flavoprotein] + 3 H(+) [RHEA:11528]
  2 cob(II)alamin + reduced [electron-transfer flavoprotein] + 2 ATP = 2 adenosylcob(III)alamin + 2 triphosphate + oxidized [electron-transfer flavoprotein] + 3 H(+) [RHEA:28671]
Step 2 of 7: corrinoid adenosyltransferase (EC 2.5.1.17). Genes: SAMN02746041_00799 (A0A1W1X7Y6)
  2 cob(II)alamin + reduced [electron-transfer flavoprotein] + 2 ATP = 2 adenosylcob(III)alamin + 2 triphosphate + oxidized [electron-transfer flavoprotein] + 3 H(+) [RHEA:28671]
  2 cob(II)yrinate a,c diamide + reduced [electron-transfer flavoprotein] + 2 ATP = 2 adenosylcob(III)yrinate a,c-diamide + 2 triphosphate + oxidized [electron-transfer flavoprotein] + 3 H(+) [RHEA:11528]
Step 5 of 7: adenosylcobinamide-phosphate guanylyltransferase (EC 2.7.7.62); adenosylcobinamide kinase (EC 2.7.1.156). Genes: SAMN02746041_01774 (A0A1W1XHW3)
  adenosylcob(III)inamide phosphate + GTP + H(+) = adenosylcob(III)inamide-GDP + diphosphate [RHEA:22712]
  adenosylcob(III)inamide + GTP = adenosylcob(III)inamide phosphate + GDP + H(+) [RHEA:15765]
  adenosylcob(III)inamide + ATP = adenosylcob(III)inamide phosphate + ADP + H(+) [RHEA:15769]
Step 7 of 7: adenosylcobinamide-GDP ribazoletransferase (EC 2.7.8.26). Genes: cobS (SAMN02746041_01775, A0A1W1XHX4)
  alpha-ribazole + adenosylcob(III)inamide-GDP = adenosylcob(III)alamin + GMP + H(+) [RHEA:16049]
  alpha-ribazole 5'-phosphate + adenosylcob(III)inamide-GDP = adenosylcob(III)alamin 5'-phosphate + GMP + H(+) [RHEA:23560]

Not placed at a step:
Member: threonine-phosphate decarboxylase (EC 4.1.1.81). Genes: SAMN02746041_02326 (A0A1W1XPG7)
  O-phospho-L-threonine + H(+) = (R)-1-aminopropan-2-yl phosphate + CO2 [RHEA:11492]
Other members. Genes: SAMN02746041_00068 (A0A1W1WXF3), SAMN02746041_00069 (A0A1W1WXI0), SAMN02746041_00075 (A0A1W1WXR0), SAMN02746041_00072 (A0A1W1WXV3), SAMN02746041_00073 (A0A1W1WXX9), cobQ (SAMN02746041_02328, A0A1W1XNG8), cobD (SAMN02746041_02327, A0A1W1XNJ2)

Pathway: adenosylcobalamin biosynthesis (cofactor biosynthesis) in Desulfacinum hydrothermale DSM 13146.
